# Flagellar assembly - Aeromonas encheleia
KEGG pathway ael02040
Organism: Aeromonas encheleia (Prokaryotes > Bacteria > other Gammaproteobacteria > Aeromonas)
The steps and any description are KEGG's general ones. This genome's genes are matched to them by orthology.
Class: Cellular Processes > Cell motility

Genes:
  fliE (NCTC12917_01231): flagellar hook-basal body complex protein FliE [K02408]
  lfiE (NCTC12917_03826): lateral flagellar hook basal body protein, LfiE [K02408]
  fliF_1 (NCTC12917_01232): flagellar MS-ring protein [K02409]
  fliF_2 (NCTC12917_03825): flagellar MS-ring protein [K02409]
  fliG_1 (NCTC12917_01233): flagellar motor switch protein G [K02410]
  fliG_2 (NCTC12917_03824): flagellar motor switch protein G [K02410]
  fliH (NCTC12917_01234): flagellar assembly protein FliH [K02411]
  lfiH (NCTC12917_03823): lateral flagellar assembly protein FliH [K02411]
  fliI (NCTC12917_01235): flagellum-specific ATP synthase [K02412; EC 7.4.2.8]
  lfiI (NCTC12917_03822): lateral flagellar FliI-like assembly ATPase [K02412; EC 7.4.2.8]
  NCTC12917_01236: flagellar protein FliJ [K02413]
  fliK (NCTC12917_01237): polar flagellar hook-length control protein FliK [K02414]
  lafE (NCTC12917_03799): LafE [K02414]
  fliL (NCTC12917_01238): flagellar basal body-associated protein FliL [K02415]
  lafF (NCTC12917_03798): LafF [K02415]
  NCTC12917_03975: flagellar basal body-associated protein FliL [K02415]
  fliM (NCTC12917_01239): flagellar motor switch protein FliM [K02416]
  fliN (NCTC12917_01240): flagellar motor switch protein FliN [K02417]
  lfiN (NCTC12917_03834): lateral flagellar motor switch protein, lfiN [K02417]
  fliO (NCTC12917_01241): flagellar biosynthesis protein, FliO [K02418]
  fliP_1 (NCTC12917_01242): flagellar biosynthesis protein FliP [K02419]
  fliP_2 (NCTC12917_03833): flagellar biosynthesis protein FliP [K02419]
  fliQ (NCTC12917_01243): flagellar biosynthetic protein FliQ [K02420]
  lfiQ (NCTC12917_03832): lateral flagellar biosynthetic protein, LfiQ [K02420]
  fliR (NCTC12917_01244): flagellar biosynthesis protein FliR [K02421]
  lfiR (NCTC12917_03831): lateral flagellar biosynthetic protein LfiR [K02421]
  flhA (NCTC12917_01246): flagellar biosynthesis protein FlhA [K02400]
  lfhA (NCTC12917_03829): lateral flagellar biosynthesis protein [K02400]
  flhB (NCTC12917_01245): flagellar biosynthetic protein FlhB [K02401]
  lfhB (NCTC12917_03830): lateral flagellar biosynthetic protein, LfhB [K02401]
  flgA (NCTC12917_02780): flagellar basal body P-ring biosynthesis protein FlgA [K02386]
  lfgA (NCTC12917_03818): lateral flagellar basal body P-ring biosynthesis protein, LfgA [K02386]
  flgB (NCTC12917_02777): flagellar basal-body rod protein FlgB [K02387]
  lfgB (NCTC12917_03817): lateral flagellar basal body protein, LfgB [K02387]
  flgC_1 (NCTC12917_02776): flagellar basal body rod protein FlgC [K02388]
  flgC_2 (NCTC12917_03816): flagellar basal body rod protein FlgC [K02388]
  flgD_1 (NCTC12917_02775): flagellar hook capping protein [K02389]
  flgD_2 (NCTC12917_03815): flagellar hook capping protein [K02389]
  flgE_1 (NCTC12917_02774): flagellar hook protein FlgE [K02390]
  flgE_2 (NCTC12917_03814): flagellar hook protein FlgE [K02390]
  flgF (NCTC12917_02772): flagellar basal-body rod protein FlgF [K02391]
  lfgF (NCTC12917_03813): lateral flagellar basal-body rod protein LfgF [K02391]
  flgG (NCTC12917_02771): flagellar basal body rod protein FlgG [K02392]
  lfgG (NCTC12917_03812): lateral flagellar basal-body rod protein LfgG [K02392]
  flgH (NCTC12917_02770): flagellar basal body L-ring protein [K02393]
  lfgH (NCTC12917_03811): lateral flagellar L-ring protein, LfgH [K02393]
  flgI_1 (NCTC12917_02769): flagellar basal body P-ring protein [K02394]
  flgI_2 (NCTC12917_03810): flagellar basal body P-ring protein [K02394]
  flgJ_1 (NCTC12917_02768): flagellar rod assembly protein/muramidase FlgJ [K02395]
  flgJ_2 (NCTC12917_03809): peptidoglycan hydrolase [K02395]
  flgK (NCTC12917_02767): flagellar hook-associated protein FlgK [K02396]
  lfgK (NCTC12917_03808): lateral flagellar hook-associated protein [K02396]
  flgL (NCTC12917_02766): flagellar hook-associated protein FlgL [K02397]
  lfgL (NCTC12917_03807): lateral flagellar hook-associated protein, LfgL [K02397]
  NCTC12917_03305: Uncharacterised protein [K24344]
  NCTC12917_03304: Protein of uncharacterised function, DUF400 [K09860]
  NCTC12917_00599: sodium-type flagellar motor component [K21217]
  motY (NCTC12917_02454): sodium-type polar flagellum motor protein [K21218]
  hag_1 (NCTC12917_01553): flagellin [K02406]
  hag_2 (NCTC12917_01554): flagellin [K02406]
  hag_3 (NCTC12917_01555): flagellin [K02406]
  fliC1 (NCTC12917_01557): flagellin [K02406]
  flaB (NCTC12917_03803): flagellin
  hag_4 (NCTC12917_03804): flagellin [K02406]
  fliD (NCTC12917_01559): flagellar hook-associated protein 2 [K02407]
  lafB (NCTC12917_03802): LafB [K02407]
  fliS (NCTC12917_01560): flagellar protein FliS [K02422]
  lafC (NCTC12917_03801): LafC [K02422]
  motA_1 (NCTC12917_01014): chemotaxis protein PomA [K02556]
  motA_2 (NCTC12917_01254): MotA/TolQ/ExbB proton channel [K02556]
  motA_3 (NCTC12917_02375): chemotaxis protein MotA [K02556]
  lafT (NCTC12917_03796): LafT [K02556]
  motB_1 (NCTC12917_01015): flagellar motor protein MotB [K02557]
  motB_2 (NCTC12917_01255): ompA family protein [K02557]
  motB_3 (NCTC12917_02376): flagellar motor protein MotB [K02557]
  lafU (NCTC12917_03795): LafU [K02557]
  flgM (NCTC12917_02781): anti-sigma-D factor [K02398]
  lfgM (NCTC12917_03819): lateral flagella anti-sigma-28 factor, LfgM [K02398]
  flgN (NCTC12917_02782): flagellar biosynthetic protein FlgN [K02399]
  lfgN (NCTC12917_03820): lateral flagellar protein, LfgN [K02399]
  NCTC12917_02541: amino acid ABC transporter substrate-binding protein [K02424]
  rpoD (NCTC12917_03559): RNA polymerase sigma factor RpoD [K03086]
  ntrC_1 (NCTC12917_02759): FleQ protein [K10941]
  rpoN (NCTC12917_03867): RNA polymerase sigma-54 factor [K03092]
  zraR_2 (NCTC12917_02757): transcriptional activator [K10943]
  lafK (NCTC12917_03827): two-component system lateral flagellar response regulator [K10943]
  fliA (NCTC12917_01249): flagellar biosynthesis sigma factor [K02405]
  lafS (NCTC12917_03797): LafS [K02405]
